Organism: Lactuca sativa
Source: MapMan bin assignment (PLAZA 5.0)

Genes assigned to this bin (2):
- Lsat_1_v5_gn_4_44320
- Lsat_1_v5_gn_7_10221

MapMan bin: RNA processing > RNA surveillance > mRNA deadenylation-dependent decay > mRNA deadenylation > CCR4-NOT complex > scaffold component NOT1
Identifier: 16.4.2.1.2.3
Parent bin: RNA processing > RNA surveillance > mRNA deadenylation-dependent decay > mRNA deadenylation > CCR4-NOT complex
